Fructose and mannose metabolism - Erysipelotrichaceae bacterium I46
KEGG pathway erb00051
Organism: Erysipelotrichaceae bacterium I46 (Prokaryotes > Bacteria > other Bacillota > unclassified Erysipelotrichaceae)
Genes are placed on KEGG's reference pathway by orthology. The organism may not use every step.
Class: Metabolism > Carbohydrate metabolism

Reactions
- D-Fructose 6-phosphate <=> D-Mannose 6-phosphate. D-Mannose 6-phosphate <=> D-Fructose 6-phosphate (R00772, EC 5.3.1.8). Catalysed by mannose-6-phosphate isomerase: A4V01_19250, A4V01_05810, A4V01_19430, A4V01_15505.
- D-Fructose => D-Fructose 6-phosphate. ATP + D-Fructose <=> ADP + D-Fructose 6-phosphate (R00760, EC 2.7.1.4). Catalysed by fructokinase: A4V01_18275.
- D-Fructose 6-phosphate => D-Fructose 1,6-bisphosphate. ATP + D-Fructose 6-phosphate <=> ADP + D-Fructose 1,6-bisphosphate (R00756, EC 2.7.1.11). Catalysed by 6-phosphofructokinase 1: A4V01_09990; ATP-dependent phosphofructokinase / diphosphate-dependent phosphofructokinase: A4V01_06855.
- D-Fructose 6-phosphate <=> D-Fructose 1,6-bisphosphate. Diphosphate + D-Fructose 6-phosphate <=> Orthophosphate + D-Fructose 1,6-bisphosphate (R00764, EC 2.7.1.90). Catalysed by ATP-dependent phosphofructokinase / diphosphate-dependent phosphofructokinase: A4V01_06855.
- D-Fructose 1,6-bisphosphate <=> D-Glyceraldehyde 3-phosphate. D-Fructose 1,6-bisphosphate <=> Glycerone phosphate + D-Glyceraldehyde 3-phosphate (R01068, EC 4.1.2.13). Catalysed by fructose-bisphosphate aldolase, class I: A4V01_14855; fructose-bisphosphate aldolase, class II: A4V01_04780, A4V01_09740, A4V01_00610, A4V01_05120, A4V01_05175, A4V01_18860, A4V01_01020, A4V01_01025, A4V01_01210, A4V01_05820, A4V01_01325, A4V01_01995, A4V01_03235, A4V01_17895.
- D-Glyceraldehyde 3-phosphate <=> Glycerone phosphate (R01015, EC 5.3.1.1). Catalysed by triosephosphate isomerase (TIM): A4V01_04920.
- D-Fructose 1-phosphate <=> Glycerone phosphate + D-Glyceraldehyde (R02568, EC 4.1.2.13). Catalysed by fructose-bisphosphate aldolase, class I: A4V01_14855; fructose-bisphosphate aldolase, class II: A4V01_04780, A4V01_09740, A4V01_00610, A4V01_05120, A4V01_05175, A4V01_18860, A4V01_01020, A4V01_01025, A4V01_01210, A4V01_05820, A4V01_01325, A4V01_01995, A4V01_03235, A4V01_17895.
- D-Fructose 1-phosphate => D-Fructose 1,6-bisphosphate. ATP + D-Fructose 1-phosphate <=> ADP + D-Fructose 1,6-bisphosphate (R13203, EC 2.7.1.56). Catalysed by 1-phosphofructokinase: A4V01_18360, A4V01_19240.
- D-Fructose => D-Fructose 1-phosphate. Protein N(pi)-phospho-L-histidine + D-Fructose <=> Protein histidine + D-Fructose 1-phosphate (R03232, EC 2.7.1.202). Catalysed by fructose PTS system EIIA component: A4V01_02970, A4V01_01695, A4V01_00245, A4V01_05105, A4V01_01040, A4V01_18855, A4V01_06205; fructose PTS system EIIB component: A4V01_06210, A4V01_05110, A4V01_01035, A4V01_02975, A4V01_18850; fructose PTS system EIIBC or EIIC component: A4V01_02980, A4V01_05115, A4V01_01030, A4V01_00250, A4V01_18845, A4V01_06215, A4V01_01690.
- D-Mannose => D-Mannose 6-phosphate. Protein N(pi)-phospho-L-histidine + D-Mannose <=> Protein histidine + D-Mannose 6-phosphate (R02630, EC 2.7.1.191). Catalysed by mannose PTS system EIIA component: A4V01_04715, A4V01_04835, A4V01_00640, A4V01_01295, A4V01_01970, A4V01_02630, A4V01_03900, A4V01_21610, A4V01_21680, A4V01_17930, A4V01_18205, A4V01_05995; mannose PTS system EIIAB component: A4V01_15110; mannose PTS system EIIC component: A4V01_04720, A4V01_00415, A4V01_04825, A4V01_00630, A4V01_02765, A4V01_17915, A4V01_15105, A4V01_19415, A4V01_05985; mannose PTS system EIID component: A4V01_04725, A4V01_00410, A4V01_00625, A4V01_01305, A4V01_02770, A4V01_17910, A4V01_18220, A4V01_05980, A4V01_15100.
- L-Rhamnulose 1-phosphate => (S)-Lactaldehyde + Glycerone phosphate. L-Rhamnulose 1-phosphate <=> Glycerone phosphate + (S)-Lactaldehyde (R02263, EC 4.1.2.19). Catalysed by rhamnulose-1-phosphate aldolase: A4V01_06360, A4V01_03125.
- 2-Dehydro-3-deoxy-L-rhamnonate => (S)-Lactaldehyde. 2-Dehydro-3-deoxy-L-rhamnonate <=> (S)-Lactaldehyde + Pyruvate (R02261, EC 4.1.2.53). Catalysed by 2-dehydro-3-deoxy-L-rhamnonate aldolase: A4V01_00845.
- D-Sorbitol <=> D-Fructose. D-Sorbitol + NAD+ <=> D-Fructose + NADH + H+ (R00875, EC 1.1.1.14). Catalysed by L-iditol 2-dehydrogenase: A4V01_01270, A4V01_01285, A4V01_03115, A4V01_04775, A4V01_01320, A4V01_01990.
- D-Sorbitol => Sorbitol 6-phosphate. Protein N(pi)-phospho-L-histidine + D-Sorbitol <=> Protein histidine + Sorbitol 6-phosphate (R05820, EC 2.7.1.198). Catalysed by glucitol/sorbitol PTS system EIIA component: A4V01_02680, A4V01_04385, A4V01_04405; glucitol/sorbitol PTS system EIIB component: A4V01_02670, A4V01_02675, A4V01_04380, A4V01_04400; glucitol/sorbitol PTS system EIIC component: A4V01_02665, A4V01_04375.
- Sorbitol 6-phosphate <=> Sorbose 1-phosphate. Sorbitol 6-phosphate + NADP+ <=> Sorbose 1-phosphate + NADPH + H+ (R03234, EC 1.1.1.-). Catalysed by L-sorbose 1-phosphate reductase: A4V01_18355.
- Sorbitol 6-phosphate <=> D-Fructose 6-phosphate. Sorbitol 6-phosphate + NAD+ <=> D-Fructose 6-phosphate + NADH + H+ (R07133, EC 1.1.1.140). Catalysed by sorbitol-6-phosphate 2-dehydrogenase: A4V01_00170.
- L-Fuculose 1-phosphate => (S)-Lactaldehyde + Glycerone phosphate. L-Fuculose 1-phosphate <=> Glycerone phosphate + (S)-Lactaldehyde (R02262, EC 4.1.2.17). Catalysed by L-fuculose-phosphate aldolase: A4V01_21075.
- D-Allose 6-phosphate <=> D-Allulose 6-phosphate (R09030, EC 5.3.1.6). Catalysed by ribose 5-phosphate isomerase B: A4V01_18835, A4V01_02925.
- D-Allulose 6-phosphate <=> D-Fructose 6-phosphate (R09031, EC 5.1.3.-). Catalysed by D-allulose-6-phosphate 3-epimerase: A4V01_21795.
- D-Mannitol 1-phosphate <=> D-Fructose 6-phosphate. D-Mannitol 1-phosphate + NAD+ <=> D-Fructose 6-phosphate + NADH + H+ (R00758, EC 1.1.1.17). Catalysed by mannitol-1-phosphate 5-dehydrogenase: A4V01_00165, A4V01_04745, A4V01_04750, A4V01_04855, A4V01_04860.
- Mannitol => D-Mannitol 1-phosphate. Protein N(pi)-phospho-L-histidine + Mannitol <=> Protein histidine + D-Mannitol 1-phosphate (R02704, EC 2.7.1.197). Catalysed by mannitol PTS system EIIA component: A4V01_06620, A4V01_00860; mannitol PTS system EIICBA or EIICB component: A4V01_06610, A4V01_18375.
